FMN biosynthesis in Pseudaminobacter soli (ex Li et al. 2025)

Class: Cofactor biosynthesis. Proteins placed by automatic annotation (unreviewed entries).

Sub-pathway: FMN from riboflavin (ATP route)
Step 1 of 1: riboflavin kinase (EC 2.7.1.26); FAD synthase (EC 2.7.7.2). Genes: C7I85_18970 (A0A2P7S7N9)
  riboflavin + ATP = FMN + ADP + H(+) [RHEA:14357]
  FMN + ATP + H(+) = FAD + diphosphate [RHEA:17237]
